Pathway: Starch and sucrose metabolism - Acetoanaerobium noterae
KEGG pathway anot00500
Organism: Acetoanaerobium noterae (Prokaryotes > Bacteria > Clostridia > Acetoanaerobium)
Projected from a reference pathway through KEGG orthologs, so not all of it need apply to this organism.
Only part of this genome's gene assignments is listed here.
Class: Metabolism > Carbohydrate metabolism

[Reactions]
- D-Glucose 1-phosphate => ADP-glucose. ATP + D-Glucose 1-phosphate <=> Diphosphate + ADP-glucose (R00948, EC 2.7.7.27). Catalysed by glucose-1-phosphate adenylyltransferase: glgC (ANDSL2_09660), glgD (ANDSL2_09670).
- ADP-glucose => Amylose. ADP-glucose + Amylose <=> ADP + Amylose (R02421, EC 2.4.1.21). Catalysed by starch synthase: glgA (ANDSL2_09680).
- Starch => D-Glucose 1-phosphate. Starch + Orthophosphate <=> Amylose + D-Glucose 1-phosphate (R02111, EC 2.4.1.1). Catalysed by 4-alpha-glucanotransferase: malQ (ANDSL2_12230).
- D-Glucose 1-phosphate <=> D-Glucose 6-phosphate (R08639, EC 5.4.2.2). Catalysed by phosphoglucomutase: pgcA (ANDSL2_16370).
- Maltose => D-Glucose + Amylose. Amylose + n D-Glucose <=> n Maltose (R05196, EC 2.4.1.25). Catalysed by 4-alpha-glucanotransferase: malQ.

[Modules complete in this genome]
- Glycogen biosynthesis, glucose-1P => glycogen/starch (M00854)
